A KEGG organism pathway
Organism: Paenibacillus glucanolyticus (Prokaryotes > Bacteria > Bacilli > Paenibacillus)
Derived from the reference map by orthology, which does not show that the pathway is active here.
Only part of this genome's gene assignments is listed here.

[Reactions]
  Chorismate <=> Prephenate (R01715, EC 5.4.99.5). Catalysed by chorismate mutase: A3958_16280.

Name of this pathway: Phenylalanine, tyrosine and tryptophan biosynthesis - Paenibacillus glucanolyticus
KEGG pathway pglu00400
Class: Metabolism > Amino acid metabolism
